Pathway: DNA replication - Agarivorans sediminis
KEGG pathway agz03030
Organism: Agarivorans sediminis (Prokaryotes > Bacteria > other Gammaproteobacteria > Agarivorans)
Derived from the reference map by orthology, which does not show that the pathway is active here.
Class: Genetic Information Processing > Replication and repair

A complex network of interacting proteins and enzymes is required for DNA replication. Generally, DNA replication follows a multistep enzymatic pathway. At the DNA replication fork, a DNA helicase (DnaB or MCM complex) precedes the DNA synthetic machinery and unwinds the duplex parental DNA in cooperation with the SSB or RPA. On the leading strand, replication occurs continuously in a 5 to 3 direction, whereas on the lagging strand, DNA replication occurs discontinuously by synthesis and joining of short Okazaki fragments. In prokaryotes, the leading strand replication apparatus consists of a DNA polymerase (pol III core), a sliding clamp (beta), and a clamp loader (gamma delta complex). The DNA primase (DnaG) is needed to form RNA primers. Normally, during replication of the lagging-strand DNA template, an RNA primer is removed either by an RNase H or by the 5 to 3 exonuclease activity of DNA pol I, and the DNA ligase joins the Okazaki fragments. In eukaryotes, three DNA polymerases (alpha, delta, and epsilon) have been identified. DNA primase forms a permanent complex with DNA polymerase alpha. PCNA and RFC function as a clamp and a clamp loader. FEN 1 and RNase H1 remove the RNA from the Okazaki fragments and DNA ligase I joins the DNA.

Genes:
M0C34_05475: 3'-5' exonuclease [K02342; EC 2.7.7.7]
dnaQ (M0C34_05895): DNA polymerase III subunit epsilon [K02342; EC 2.7.7.7]
M0C34_08965: exonuclease domain-containing protein [K02342; EC 2.7.7.7]
M0C34_15780: 3'-5' exonuclease [K02342; EC 2.7.7.7]
M0C34_18045: 3'-5' exonuclease [K02342; EC 2.7.7.7]
dnaE (M0C34_12885): DNA polymerase III subunit alpha [K02337; EC 2.7.7.7]
dnaX (M0C34_11710): DNA polymerase III subunit gamma/tau [K02343; EC 2.7.7.7]
M0C34_10175: hypothetical protein [K02341; EC 2.7.7.7]
holA (M0C34_06405): DNA polymerase III subunit delta [K02340; EC 2.7.7.7]
M0C34_16875: DNA polymerase III subunit psi [K02344; EC 2.7.7.7]
M0C34_03745: DNA polymerase III subunit chi [K02339; EC 2.7.7.7]
dnaN (M0C34_00010): DNA polymerase III subunit beta [K02338; EC 2.7.7.7]
dnaB (M0C34_16910): replicative DNA helicase [K02314; EC 5.6.2.3]
dnaG (M0C34_03575): DNA primase [K02316; EC 2.7.7.101]
ssb (M0C34_02605): single-stranded DNA-binding protein [K03111]
M0C34_09430: single-stranded DNA-binding protein [K03111]
M0C34_15385: ribonuclease H family protein [K03469; EC 3.1.26.4]
rnhB (M0C34_12890): ribonuclease HII [K03470; EC 3.1.26.4]
polA (M0C34_20060): DNA polymerase I [K02335; EC 2.7.7.7]
ligA (M0C34_06080): NAD-dependent DNA ligase LigA [K01972; EC 6.5.1.2]
